Organism: Halovivax asiaticus JCM 14624. Proteins placed by automatic annotation (unreviewed entries).

Sub-pathway: carbamoyl phosphate from bicarbonate
Step 1 of 1: carbamoyl-phosphate synthase (glutamine-hydrolyzing) (EC 6.3.5.5). Genes: carA (C479_05338, M0BMW9)
  hydrogencarbonate + L-glutamine + 2 ATP + H2O = carbamoyl phosphate + L-glutamate + 2 ADP + phosphate + 2 H(+) [RHEA:18633]
  L-glutamine + H2O = L-glutamate + NH4(+) [RHEA:15889]
Step 1 of 1: carbamoyl-phosphate synthase (glutamine-hydrolyzing) (EC 6.3.5.5); carbamoyl-phosphate synthase (ammonia) (EC 6.3.4.16). Genes: carB (C479_12818, M0BD42)
  hydrogencarbonate + L-glutamine + 2 ATP + H2O = carbamoyl phosphate + L-glutamate + 2 ADP + phosphate + 2 H(+) [RHEA:18633]
  hydrogencarbonate + NH4(+) + 2 ATP = carbamoyl phosphate + 2 ADP + phosphate + 2 H(+) [RHEA:18029]

Sub-pathway: L-arginine from L-ornithine and carbamoyl phosphate
Step 2 of 3: argininosuccinate synthase (EC 6.3.4.5). Genes: argG (C479_06791, M0BL27)
  L-citrulline + L-aspartate + ATP = 2-(N(omega)-L-arginino)succinate + AMP + diphosphate + H(+) [RHEA:10932]
Step 3 of 3: argininosuccinate lyase (EC 4.3.2.1). Genes: argH (C479_06786, M0BPN9)
  2-(N(omega)-L-arginino)succinate = fumarate + L-arginine [RHEA:24020]

Not placed at a step:
Member: [amino-group carrier protein]-L-2-aminoadipate 6-kinase (EC 2.7.2.17); [amino-group carrier protein]-L-glutamate 6-kinase (EC 2.7.2.19). Genes: lysZ (C479_06766, M0BL23)
  [amino-group carrier protein]-C-terminal-N-(1,4-dicarboxybutan-1-yl)-L-glutamine + ATP = [amino-group carrier protein]-C-terminal-N-(1-carboxy-5-phosphooxy-5-oxopentan-1-yl)-L-glutamine + ADP [RHEA:41944]
  [amino-group carrier protein]-C-terminal-gamma-(L-glutamyl)-L-glutamate + ATP = [amino-group carrier protein]-C-terminal-gamma-(5-phospho-L-glutamyl)-L-glutamate + ADP [RHEA:52632]
Member: [amino-group carrier protein]-6-phospho-L-2-aminoadipate reductase (EC 1.2.1.103); [amino-group carrier protein]-5-phospho-L-glutamate reductase (EC 1.2.1.106). Genes: argC (C479_06771, M0BKZ3)
  [amino-group carrier protein]-C-terminal-N-(1-carboxy-5-oxopentan-1-yl)-L-glutamine + phosphate + NADP(+) = [amino-group carrier protein]-C-terminal-N-(1-carboxy-5-phosphooxy-5-oxopentan-1-yl)-L-glutamine + NADPH + H(+) [RHEA:41948]
  [amino-group carrier protein]-C-terminal-gamma-(L-glutamyl-5-semialdehyde)-L-glutamate + phosphate + NADP(+) = [amino-group carrier protein]-C-terminal-gamma-(5-phospho-L-glutamyl)-L-glutamate + NADPH + H(+) [RHEA:52668]
Member: [amino group carrier protein]-lysine hydrolase (EC 3.5.1.130); [amino group carrier protein]-ornithine hydrolase (EC 3.5.1.132). Genes: lysK (C479_06756, M0BMN5)
  [amino-group carrier protein]-C-terminal-gamma-(L-lysyl)-L-glutamate + H2O = [amino-group carrier protein]-C-terminal-L-glutamate + L-lysine [RHEA:48684]
  [amino-group carrier protein]-C-terminal-gamma-(L-ornithyl)-L-glutamate + H2O = [amino-group carrier protein]-C-terminal-L-glutamate + L-ornithine [RHEA:52676]

Pathway: L-arginine biosynthesis (amino-acid biosynthesis) in Halovivax asiaticus JCM 14624.
